One subsystem of EMBL GEMs Clostridium chromiireducens DSM 23318, a genome-scale metabolic model of Clostridium chromiireducens DSM 23318: 11 reactions and 7 genes.
The model file names no subsystems; reactions are grouped by the subsystem or pathway that their identifiers have in BiGG, VMH, KEGG or MetaCyc, so a group may be only a fragment of its pathway.

1. Tetrahydrodipicolinate acetyltransferase, EC 2.3.1.-, 2.3.1.89
   Acetyl-CoA + H2O + 2,3,4,5-Tetrahydrodipicolinate -> CoA + N Acetyl L 2 amino 6 oxopimelate  (cytosol)

2. Acetyl L L diaminopimelate aminotransferase
   L-Glutamate + N Acetyl L 2 amino 6 oxopimelate -> 2-Oxoglutarate + N6 Acetyl LL 2 6 diaminopimelate  (cytosol)
   Genes: WP_079439623.1

3. N6 acetyl LL 2 6 diaminoheptanedioate amidohydrolase
   H2O + N6 Acetyl LL 2 6 diaminopimelate <-> LL-2,6-Diaminoheptanedioate + Acetate  (cytosol)

4. D alanyl aminopeptidase, EC 3.4.13.22
   D-Alanyl-D-alanine + H2O -> 2 D-Alanine  (extracellular space)
   Genes: WP_079441100.1

5. Histidinol phosphate transaminase, EC 2.6.1.9
   L-Glutamate + 3-(Imidazol-4-yl)-2-oxopropyl phosphate -> 2-Oxoglutarate + H+ + L-Histidinol phosphate  (cytosol)
   Genes: WP_079441371.1

6. Ornithine carbamoyltransferase, EC 2.1.3.3
   Carbamoyl phosphate + L Ornithine <-> L-Citrulline + H+ + Phosphate  (cytosol)
   Genes: WP_079439373.1

7. Tryptophanase  L cysteine, EC 4.4.1.1, 4.4.1.28, 4.4.1.8
   L-Cysteine + H2O -> H+ + Hydrogen sulfide + Ammonium + Pyruvate  (cytosol)
   Genes: WP_079437707.1

8. L methionine R oxide reductase  trdrd
   Reduced thioredoxin + L methionine R oxide -> H2O + L-Methionine + Oxidized thioredoxin  (cytosol)
   Genes: WP_079441473.1

9. L methionine R oxide  H2O2
   Hydrogen peroxide + L-Methionine -> H2O + L methionine R oxide  (cytosol)
   Genes: WP_079441473.1

10. L methionine S oxide reductase  H2O2
   Hydrogen peroxide + L-Methionine -> H2O + L Methionine S oxide  (cytosol)
   Genes: WP_079440548.1

11. L methionine S oxide reductase  trdrd, EC 1.8.4.13, 1.8.4.14
   Reduced thioredoxin + L Methionine S oxide -> H2O + L-Methionine + Oxidized thioredoxin  (cytosol)
   Genes: WP_079440548.1

Subsystem: Amino acids and related molecules